5-phospho-alpha-D-ribose 1-diphosphate biosynthesis in Legionella parisiensis

Class: Metabolic intermediate biosynthesis. Proteins placed by automatic annotation (unreviewed entries).

Sub-pathway: 5-phospho-alpha-D-ribose 1-diphosphate from D-ribose 5-phosphate (route I)
Step 1 of 1: ribose-phosphate diphosphokinase (EC 2.7.6.1). Genes: prs_3 (lpari_02950, A0A1E5JNF1)
  D-ribose 5-phosphate + ATP = 5-phospho-alpha-D-ribose 1-diphosphate + AMP + H(+) [RHEA:15609]

Not placed at a step:
Member: phosphopentomutase (EC 5.4.2.7). Genes: deoB (lpari_01348, A0A1E5JTD9)
  2-deoxy-alpha-D-ribose 1-phosphate = 2-deoxy-D-ribose 5-phosphate [RHEA:27658]
  alpha-D-ribose 1-phosphate = D-ribose 5-phosphate [RHEA:18793]
